UDP-alpha-D-glucuronate biosynthesis in Arsenicitalea aurantiaca

Class: Nucleotide-sugar biosynthesis. Proteins placed by automatic annotation (unreviewed entries).

Sub-pathway: UDP-alpha-D-glucuronate from UDP-alpha-D-glucose
Step 1 of 1: UDP-glucose 6-dehydrogenase (EC 1.1.1.22). Genes: EMQ25_02350 (A0A433XL65), EMQ25_02380 (A0A433XL69)
  UDP-alpha-D-glucose + 2 NAD(+) + H2O = UDP-alpha-D-glucuronate + 2 NADH + 3 H(+) [RHEA:23596]
